CDP-diacylglycerol biosynthesis in Thermothielavioides terrestris NRRL 8126

Class: Phospholipid metabolism. Proteins placed by automatic annotation (unreviewed entries).

Sub-pathway: CDP-diacylglycerol from sn-glycerol 3-phosphate
Step 3 of 3: phosphatidate cytidylyltransferase (EC 2.7.7.41). Genes: THITE_2116289 (G2R196)
  a 1,2-diacyl-sn-glycero-3-phosphate + CTP + H(+) = a CDP-1,2-diacyl-sn-glycerol + diphosphate [RHEA:16229]

Not placed at a step:
Other members. Genes: THITE_2114423 (G2QZN5)
